Organism: Atribacter laminatus. Proteins placed by automatic annotation (unreviewed entries).

Other members. Genes: lspA (RT761_00107, A0A7T1AJ81)

Pathway: lipoprotein biosynthesis (signal peptide cleavage) (protein modification) in Atribacter laminatus.
